Clusters of the STRING functional association network
Organism: Paenibacillus glucanolyticus
Each line gives the genes, then the name.

ANA78596.1, ANA78730.1, ANA78736.1, ANA78746.1, ANA78782.1, ANA78796.1, ANA78831.1, ANA78961.1, ANA78993.1, ANA78995.1, ANA79116.1, ANA79206.1, ANA79341.1, ANA79535.1, ANA79565.1, ANA79943.1, ANA79962.1, ANA79996.1, ANA80479.1, ANA83396.1, ANA80591.1, ANA80599.1, ANA80692.1, ANA80713.1, ANA80820.1, ANA81110.1, ANA81193.1, ANA81215.1, ANA81266.1, ANA81278.1, ANA81495.1, ANA81589.1, ANA81828.1, ANA81851.1, ANA81902.1, ANA82132.1, ANA82148.1, ANA82156.1, ANA82159.1, ANA82259.1, ANA83505.1, ANA82422.1, ANA82499.1, ANA82502.1, ANA82579.1, ANA82725.1, ANA82737.1, ANA82739.1, ANA82797.1, ANA82942.1, ANA83113.1 -> Transcription regulator HTH-like, and Helix_turn_helix, arabinose operon control protein
ANA78596.1, ANA78730.1, ANA78736.1, ANA78746.1, ANA78782.1, ANA78796.1, ANA78831.1, ANA78961.1, ANA78993.1, ANA78995.1, ANA79116.1, ANA79206.1, ANA79535.1, ANA79565.1, ANA79943.1, ANA79962.1, ANA79996.1, ANA80479.1, ANA83396.1, ANA80599.1, ANA80692.1, ANA80713.1, ANA80820.1, ANA81110.1, ANA81193.1, ANA81266.1, ANA81278.1, ANA81495.1, ANA81589.1, ANA81828.1, ANA81851.1, ANA81902.1, ANA82132.1, ANA82159.1, ANA82259.1, ANA83505.1, ANA82422.1, ANA82499.1, ANA82502.1, ANA82579.1, ANA82737.1, ANA82739.1, ANA82797.1, ANA82942.1, ANA83113.1 -> Transcription regulator HTH-like, and CdaR, GGDEF-like domain
ANA78596.1, ANA78730.1, ANA78736.1, ANA78782.1, ANA78796.1, ANA78831.1, ANA78961.1, ANA78993.1, ANA78995.1, ANA79116.1, ANA79206.1, ANA79535.1, ANA79565.1, ANA79943.1, ANA79996.1, ANA80479.1, ANA83396.1, ANA81193.1, ANA81266.1, ANA81278.1, ANA81589.1, ANA81828.1, ANA81851.1, ANA81902.1, ANA82132.1, ANA82159.1, ANA82259.1, ANA83505.1, ANA82422.1, ANA82499.1, ANA82502.1, ANA82579.1, ANA82737.1, ANA82739.1, ANA82797.1, ANA82942.1, ANA83113.1 -> Transcription regulator HTH-like, and HTH domain AraC-type, conserved site
ANA78730.1, ANA78782.1, ANA78796.1, ANA78995.1, ANA79116.1, ANA79535.1, ANA79565.1, ANA79943.1, ANA80479.1, ANA83396.1, ANA81193.1, ANA81266.1, ANA81278.1, ANA81589.1, ANA81828.1, ANA81851.1, ANA81902.1, ANA82132.1, ANA82159.1, ANA83505.1, ANA82499.1, ANA82502.1, ANA82579.1, ANA82739.1, ANA82797.1, ANA83113.1 -> Transcription regulator HTH-like, and Cupin 2, conserved barrel
ANA78730.1, ANA78782.1, ANA78796.1, ANA79116.1, ANA79535.1, ANA79943.1, ANA80479.1, ANA81266.1, ANA81278.1, ANA81828.1, ANA81902.1, ANA82579.1, ANA82739.1, ANA82797.1, ANA83113.1 -> Transcription regulator HTH-like, and Cupin 2, conserved barrel
ANA79116.1, ANA79535.1, ANA79943.1, ANA81278.1, ANA81828.1, ANA82579.1 -> Cupin 2, conserved barrel, and HTH domain AraC-type, conserved site
ANA78730.1, ANA78782.1, ANA78796.1, ANA82739.1, ANA82797.1 -> Cupin 2, conserved barrel, and Transcription regulator HTH-like
ANA78995.1, ANA79565.1, ANA83396.1, ANA81193.1, ANA81589.1, ANA81851.1, ANA82132.1, ANA82159.1, ANA83505.1, ANA82499.1, ANA82502.1 -> AraC-like ligand binding domain, and Caprolactam degradation
ANA78995.1, ANA81851.1, ANA82132.1, ANA82159.1, ANA83505.1, ANA82502.1 -> AraC-type arabinose-binding/dimerisation domain
ANA78596.1, ANA78736.1, ANA78831.1, ANA78961.1, ANA78993.1, ANA79996.1, ANA82422.1 -> Mixed, incl. CdaR, GGDEF-like domain, and Cupin domain
ANA78746.1, ANA79962.1, ANA80692.1, ANA80713.1, ANA80820.1, ANA81110.1 -> AraC-like ligand binding domain, and CdaR, GGDEF-like domain
ANA80309.1, hprK, lgt, ANA80313.1, ANA80314.1 -> Mixed, incl. Inorganic diphosphatase activity, and PucR C-terminal helix-turn-helix domain
ANA78522.1, ANA78523.1, ANA78741.1, ANA78821.1, ANA78822.1, ANA78972.1, ANA79211.1, ANA79212.1, ANA79213.1, ANA80093.1, ANA80450.1, ANA83388.1, ANA80487.1, ANA80488.1, ANA80489.1, ANA80490.1, ANA80491.1, ANA80659.1, ANA80815.1, ANA81049.1, ANA81093.1, ANA81848.1, ANA81849.1, ANA81850.1, ANA82158.1, ANA83494.1, ANA82180.1, ANA82212.1, ANA82458.1, ANA83517.1, ANA83518.1, ANA82459.1, ANA82460.1, ANA82543.1, ANA82545.1, ANA82546.1, ANA82547.1, ANA82548.1, ANA82549.1, ANA82550.1, ANA82551.1, ANA82591.1, ANA82592.1, ANA82598.1, ANA82599.1, ANA82600.1, ANA82693.1, ANA83583.1, ANA83258.1 -> Mostly uncharacterized, incl. Domain of unknown function DUF4832, and Polymerase/histidinol phosphatase-like
ANA78522.1, ANA78523.1, ANA78741.1, ANA78821.1, ANA78822.1, ANA78972.1, ANA79211.1, ANA79212.1, ANA79213.1, ANA80093.1, ANA80450.1, ANA83388.1, ANA80487.1, ANA80488.1, ANA80489.1, ANA80490.1, ANA80491.1, ANA80659.1, ANA80815.1, ANA81049.1, ANA81093.1, ANA81848.1, ANA81849.1, ANA81850.1, ANA82180.1, ANA82212.1, ANA82458.1, ANA83517.1, ANA83518.1, ANA82459.1, ANA82460.1, ANA82543.1, ANA82545.1, ANA82546.1, ANA82547.1, ANA82548.1, ANA82549.1, ANA82550.1, ANA82551.1, ANA82591.1, ANA82592.1, ANA82693.1 -> Mostly uncharacterized, incl. Domain of unknown function DUF4832, and Polymerase/histidinol phosphatase-like
ANA78522.1, ANA78523.1, ANA78741.1, ANA78821.1, ANA78822.1, ANA80093.1, ANA80450.1, ANA83388.1, ANA80487.1, ANA80488.1, ANA80489.1, ANA80490.1, ANA80491.1, ANA80659.1, ANA80815.1, ANA81093.1, ANA81848.1, ANA81849.1, ANA81850.1, ANA82180.1, ANA82212.1, ANA82458.1, ANA83517.1, ANA83518.1, ANA82459.1, ANA82460.1, ANA82543.1, ANA82545.1, ANA82546.1, ANA82547.1, ANA82548.1, ANA82549.1, ANA82550.1, ANA82551.1, ANA82591.1, ANA82592.1 -> Mostly uncharacterized, incl. Domain of unknown function DUF4832, and ABC transporter transmembrane region
ANA78522.1, ANA78523.1, ANA78741.1, ANA78821.1, ANA78822.1, ANA80093.1, ANA80450.1, ANA83388.1, ANA80487.1, ANA80488.1, ANA80489.1, ANA80490.1, ANA80491.1, ANA80659.1, ANA80815.1, ANA81093.1, ANA81848.1, ANA81849.1, ANA81850.1, ANA82180.1, ANA82212.1, ANA82458.1, ANA83517.1, ANA83518.1, ANA82459.1, ANA82460.1, ANA82543.1, ANA82545.1, ANA82591.1, ANA82592.1 -> Mostly uncharacterized, incl. Domain of unknown function DUF4832, and ABC transporter transmembrane region
ANA78522.1, ANA78523.1, ANA78741.1, ANA78821.1, ANA78822.1, ANA80093.1, ANA80450.1, ANA83388.1, ANA80659.1, ANA80815.1, ANA81093.1, ANA81848.1, ANA81849.1, ANA81850.1, ANA82180.1, ANA82212.1, ANA82458.1, ANA83517.1, ANA83518.1, ANA82459.1, ANA82460.1, ANA82543.1, ANA82545.1, ANA82591.1, ANA82592.1 -> Mostly uncharacterized, incl. Domain of unknown function DUF4832, and ABC transporter transmembrane region
ANA78522.1, ANA78523.1, ANA78821.1, ANA78822.1, ANA80450.1, ANA83388.1, ANA80659.1, ANA80815.1, ANA81093.1, ANA82212.1, ANA82458.1, ANA83517.1, ANA83518.1, ANA82459.1, ANA82460.1, ANA82543.1, ANA82545.1 -> Mostly uncharacterized, incl. Domain of unknown function DUF4832, and SEC-C motif
ANA80450.1, ANA83388.1, ANA80659.1, ANA80815.1, ANA81093.1, ANA82458.1, ANA83517.1, ANA83518.1, ANA82459.1, ANA82460.1, ANA82543.1, ANA82545.1 -> Mixed, incl. Domain of unknown function DUF4832, and SEC-C motif
ANA80659.1, ANA80815.1, ANA81093.1, ANA82543.1, ANA82545.1 -> Domain of unknown function DUF4832, and SEC-C motif
ANA82458.1, ANA83517.1, ANA83518.1, ANA82459.1, ANA82460.1 -> Mixed, incl. HlyD family secretion protein, and MacB-like periplasmic core domain
ANA80487.1, ANA80488.1, ANA80489.1, ANA80490.1, ANA80491.1 -> Mixed, incl. PHP-associated, and Bacterial regulatory proteins, crp family
ANA82546.1, ANA82547.1, ANA82548.1, ANA82549.1, ANA82550.1, ANA82551.1 -> Mixed, incl. Domain of unknown function DUF4832, and Domain of unknown function DUF3502
ANA78972.1, ANA79211.1, ANA79212.1, ANA79213.1, ANA81049.1, ANA82693.1 -> Mixed, incl. CGNR zinc finger, and Polymerase/histidinol phosphatase-like
ANA78737.1, ANA78739.1, ANA78786.1, ANA78790.1, ANA83301.1, ANA78844.1, ANA79238.1, purA, ANA79505.1, argH, argG, ANA79763.1, argD, argB, argJ, argC, ANA79768.1, ANA79869.1, purA-2, ANA80199.1, ANA80286.1, aspA, ANA80658.1, ANA81384.1, ANA81768.1, rocD, ANA81856.1, ANA82914.1 -> Alanine, aspartate and glutamate metabolism, and Glutamine family amino acid biosynthetic process
ANA82598.1, ANA82599.1, ANA82600.1, ANA83583.1, ANA83258.1 -> Mixed, incl. PepSY-associated TM region, and YtkA-like
ANA79304.1, ANA79305.1, ANA79306.1, ANA79307.1, ANA79308.1, ANA79309.1, ANA79310.1, ANA79311.1, ANA79312.1, ANA79313.1, ANA79314.1, ANA79315.1, ANA79316.1, ANA79317.1, ANA79318.1, ANA79319.1, ANA79320.1, ANA79321.1, ANA79322.1, ANA79323.1, ANA79324.1, ANA79325.1, ANA79326.1, ANA79327.1, ANA81910.1, ANA81911.1, ANA82425.1, ANA82426.1, ANA82427.1, ANA82428.1, ANA82429.1, ANA82430.1, ANA82431.1, ANA82432.1, ANA82977.1, ANA82978.1, ANA82979.1, ANA82980.1, ANA82981.1 -> Mostly uncharacterized, incl. Phage tail tube protein, and Baseplate J-like protein
ANA79304.1, ANA79305.1, ANA79306.1, ANA79307.1, ANA79308.1, ANA79309.1, ANA79310.1, ANA79311.1, ANA79312.1, ANA79313.1, ANA79314.1, ANA79315.1, ANA79316.1, ANA79317.1, ANA79318.1, ANA79319.1, ANA79320.1, ANA79321.1, ANA79322.1, ANA79323.1, ANA79324.1, ANA79325.1, ANA79326.1, ANA79327.1, ANA82425.1, ANA82426.1, ANA82427.1, ANA82428.1, ANA82429.1, ANA82430.1, ANA82431.1, ANA82432.1 -> Mostly uncharacterized, incl. Phage tail tube protein, and Baseplate J-like protein
ANA79304.1, ANA79305.1, ANA79306.1, ANA79307.1, ANA79308.1, ANA79309.1, ANA79310.1, ANA79311.1, ANA79312.1, ANA79313.1, ANA79314.1, ANA79315.1, ANA79316.1, ANA79317.1, ANA79318.1, ANA79319.1, ANA79320.1, ANA79321.1, ANA79322.1, ANA79323.1, ANA79324.1, ANA79325.1, ANA79326.1, ANA79327.1 -> Mostly uncharacterized, incl. Phage tail tube protein, and Baseplate J-like protein
ANA79306.1, ANA79307.1, ANA79308.1, ANA79309.1, ANA79310.1, ANA79311.1, ANA79312.1, ANA79313.1, ANA79314.1, ANA79315.1, ANA79317.1, ANA79318.1, ANA79319.1, ANA79320.1, ANA79323.1, ANA79326.1, ANA79327.1 -> Mixed, incl. Phage tail tube protein, and Baseplate J-like protein
ANA79306.1, ANA79307.1, ANA79308.1, ANA79309.1, ANA79310.1, ANA79311.1, ANA79312.1, ANA79313.1, ANA79314.1, ANA79315.1 -> Mixed, incl. Amidase activity, and Phage tail tube protein
ANA79306.1, ANA79307.1, ANA79308.1, ANA79311.1, ANA79315.1 -> Mixed, incl. Baseplate J-like protein, and Phage tail sheath C-terminal domain
argH, argG, ANA79763.1, argD, argB, argJ, argC, ANA79768.1, ANA79869.1, ANA80199.1, ANA80286.1, ANA81768.1, rocD, ANA81856.1 -> Mixed, incl. Arginine biosynthesis, and Ureohydrolase
ANA79318.1, ANA79319.1, ANA79320.1, ANA79323.1, ANA79327.1 -> Mixed, incl. Baseplate J-like protein, and Phage tail sheath C-terminal domain
ANA79316.1, ANA79321.1, ANA79322.1, ANA79324.1, ANA79325.1 -> Mixed, incl. Phage XkdN-like tail assembly chaperone protein, TAC
ANA82425.1, ANA82426.1, ANA82427.1, ANA82428.1, ANA82429.1, ANA82430.1, ANA82431.1, ANA82432.1 -> Mixed, incl. Membrane fusion protein, biotin-lipoyl like domain, and Ami_3
argH, argG, ANA79763.1, argD, argB, argJ, argC -> Arginine biosynthesis
ANA82977.1, ANA82978.1, ANA82979.1, ANA82980.1, ANA82981.1 -> Mixed, incl. DegV, and GIY-YIG endonuclease
ANA78773.1, ANA78774.1, ANA83299.1, rbsA, ANA80472.1, ANA80473.1, ANA80474.1, ANA80475.1, ANA81131.1, ANA81132.1, ANA81133.1, ANA81134.1, ANA81174.1, ANA83428.1, ANA81175.1, ANA81290.1, ANA83440.1, ANA81291.1, ANA81292.1, ANA81293.1, ANA81294.1, ANA81860.1, rbsK, rbsD, rbsA-2, rbsC, ANA81865.1, ANA82712.1, ANA82713.1, ANA82714.1, ANA82715.1, ANA82877.1, ANA82878.1, rbsA-3, ANA82880.1 -> Mixed, incl. ABC transporter, permease, and Periplasmic binding protein
ANA78773.1, ANA78774.1, ANA83299.1, rbsA, ANA81174.1, ANA83428.1, ANA81175.1, ANA81290.1, ANA83440.1, ANA81291.1, ANA81292.1, ANA81293.1, ANA81294.1, ANA81860.1, rbsK, rbsD, rbsA-2, rbsC, ANA81865.1, ANA82712.1, ANA82713.1, ANA82714.1, ANA82715.1, ANA82877.1, ANA82878.1, rbsA-3, ANA82880.1 -> Mixed, incl. Periplasmic binding protein, and Pentose transmembrane transport
